MapMan bin: RNA biosynthesis > transcriptional regulation > transcription factor (E2F)
Species: Carica papaya
Database: MapMan bin assignment (PLAZA 5.0)
Identifier: 15.5.10
Parent bin: RNA biosynthesis > transcriptional regulation

Genes assigned to this bin (5):
- Cpa.g.sc35.34
- Cpa.g.sc14.76
- Cpa.g.c39412
- Cpa.g.sc195.40
- Cpa.g.sc104.59
